Protein biosynthesis > mRNA quality control > Exon Junction complex (EJC)
Zea mays, MapMan bin assignment (PLAZA 5.0)

Identifier: 17.3.1
Parent bin: Protein biosynthesis > mRNA quality control
Child terms with annotated genes: Protein biosynthesis > mRNA quality control > Exon Junction complex (EJC) > core components (11); Protein biosynthesis > mRNA quality control > Exon Junction complex (EJC) > peripheral components (15)

Protein biosynthesis > mRNA quality control > Exon Junction complex (EJC) > core components (11):
LOC100191432, LOC100193574, LOC100279432, LOC100280575, LOC100280761, LOC100283893, LOC100283928, LOC100382646, LOC103627913, LOC103635880, LOC732749

Protein biosynthesis > mRNA quality control > Exon Junction complex (EJC) > peripheral components (15):
- LOC103636269 (uncharacterized LOC103636269)
- LOC100502129 (SAP domain-containing protein)
- LOC100304415 (splicing factor PWI domain-containing protein)
- Zm00001eb284680
- LOC100283795 (PYM protein)
- LOC103635858 (formin-like protein 5)
- LOC100381870 (Putative SAP DNA-binding domain family protein)
- LOC103650711 (uncharacterized LOC103650711)
- Zm00001eb244490
- Zm00001eb397830
- Zm00001eb054200
- LOC100191788 (putative pinin_SDK_memA domain family protein)
- Zm00001eb222410
- Zm00001eb142240
- LOC100273358 (partner of Y14-MAGO)
